Organism: Gossypium hirsutum
Source: MapMan bin assignment (PLAZA 5.0)

Genes assigned to this bin (6):
Gohir.A05G371500, Gohir.A09G010400, Gohir.A11G072200, Gohir.D04G044200, Gohir.D09G009500, Gohir.D11G076300

MapMan bin: Cellular respiration > oxidative phosphorylation > cytochrome c reductase complex > peptidase component MPP heterodimer > subunit beta
Identifier: 2.4.3.3.2
Parent bin: Cellular respiration > oxidative phosphorylation > cytochrome c reductase complex > peptidase component MPP heterodimer
